DNA replication Initiation

Organism: Chlamydomonas reinhardtii
Source: Plant Reactome R-CRE-9675824; GO: DNA replication initiation (GO:0006270)

Inferred computationally, by protein orthology, from the curated rice pathway; names of forms and residue numbers follow that pathway's proteins.

Part of: Synthesis of DNA

Steps (the source gives no order):

(1) MCM2-7 mediated fork unwinding
Replication Fork -> Unwound Replication Fork
Takes place in: nucleoplasm
Catalysed by: MCM2-7, helicase activity
Where:
  MCM2-7 = complex of CHLRE_07g338000v5, CHLRE_06g295700v5, CHLRE_07g316850v5, CHLRE_01g023150v5, CHLRE_03g178650v5, CHLRE_10g455850v5
Leads on, in another pathway, to: Leading strand synthesis; Lagging strand synthesis

(2) Synthesis of 20 nucelotide primer at origin
RNA primer:origin duplex:DNA polymerase alpha:primase complex + dATP + dCTP + dGTP + dTTP -> RNA primer:origin duplex:DNA primer
Takes place in: nucleoplasm
Catalysed by: DNA polymerase alpha:primase, DNA-directed DNA polymerase activity (EC 2.7.7.7)
Where:
  RNA primer:origin duplex:DNA polymerase alpha:primase complex = complex of RNA primer, origin of replication, DNA polymerase alpha:primase
  DNA polymerase alpha:primase = complex of CHLRE_04g214350v5, Ghost homologue of POLA2, CHLRE_06g293000v5, Ghost homologue of POLA4
  RNA primer:origin duplex:DNA primer = complex of DNA primer, RNA primer:origin duplex:DNA polymerase alpha:primase complex
Leads on, in another pathway, to: Binding of RFC (in Leading strand synthesis)

Genes (8): CHLRE_01g023150v5, CHLRE_03g178650v5, CHLRE_04g214350v5, CHLRE_06g293000v5, CHLRE_06g295700v5, CHLRE_07g316850v5, CHLRE_07g338000v5, CHLRE_10g455850v5